One subsystem of EMBL GEMs Campylobacter hepaticus HV10, a genome-scale metabolic model of Campylobacter hepaticus HV10: 13 reactions and 9 genes.
The model file names no subsystems; reactions are grouped by the subsystem or pathway that their identifiers have in BiGG, VMH, KEGG or MetaCyc, so a group may be only a fragment of its pathway.

1. Sedoheptulose 1,7-bisphosphate D-glyceraldehyde-3-phosphate-lyase, EC 4.1.2.13
   Sedoheptulose 1,7-bisphosphate <-> Dihydroxyacetone phosphate + D-Erythrose 4-phosphate  (cytosol)
   Genes: fbaA [WP_066776539_1]

2. Transaldolase, EC 2.2.1.2
   Glyceraldehyde 3-phosphate + Sedoheptulose 7-phosphate <-> D-Erythrose 4-phosphate + D-Fructose 6-phosphate  (cytosol)
   Genes: A2J15_RS06980 [WP_066777732_1]

3. Transketolase, EC 2.2.1.1
   D-Erythrose 4-phosphate + D-Xylulose 5-phosphate <-> D-Fructose 6-phosphate + Glyceraldehyde 3-phosphate  (cytosol)
   Genes: tkt [WP_066779104_1]

4. Transketolase, EC 2.2.1.1
   Alpha-D-Ribose 5-phosphate + D-Xylulose 5-phosphate <-> Glyceraldehyde 3-phosphate + Sedoheptulose 7-phosphate  (cytosol)
   Genes: tkt [WP_066779104_1]

5. Glucose 6-phosphate dehydrogenase, EC 1.1.1.49
   D-Glucose 6-phosphate + NADP+ <-> 6-phospho-D-glucono-1,5-lactone + H+ + NADPH  (cytosol)
   Genes: zwf [WP_066778081_1]

6. 6-phosphogluconolactonase, EC 3.1.1.31
   6-phospho-D-glucono-1,5-lactone + H2O -> 6-Phospho-D-gluconate + H+  (cytosol)
   Genes: pgl [WP_066778084_1]

7. 6-phosphogluconate dehydratase, EC 4.2.1.12
   6-Phospho-D-gluconate -> 2-Dehydro-3-deoxy-D-gluconate 6-phosphate + H2O  (cytosol)
   Genes: edd [WP_066778078_1]

8. 2-dehydro-3-deoxy-phosphogluconate aldolase, EC 4.1.2.55
   2-Dehydro-3-deoxy-D-gluconate 6-phosphate -> Glyceraldehyde 3-phosphate + Pyruvate  (cytosol)
   Genes: A2J15_RS02995 [WP_066778075_1]

9. Glucose 6 phosphate isomerase, EC 5.3.1.9
   D-Glucose 6-phosphate <-> Beta D glucose 6 phosphate  (cytosol)

10. Beta-D-Glucose-6-phosphate NADP+ 1-oxoreductase, EC 1.1.1.49
   NADP+ + Beta D glucose 6 phosphate -> 6-phospho-D-glucono-1,5-lactone + H+ + NADPH  (cytosol)
   Genes: zwf [WP_066778081_1]

11. Ribose-5-phosphate isomerase, EC 5.3.1.6
   Alpha-D-Ribose 5-phosphate <-> D-Ribulose 5-phosphate  (cytosol)
   Genes: rpiB [WP_066777514_1]

12. Ribulose 5-phosphate 3-epimerase, EC 5.1.3.1
   D-Ribulose 5-phosphate <-> D-Xylulose 5-phosphate  (cytosol)
   Genes: rpe [WP_066777227_1]

13. Sedoheptulose-bisphosphatase, EC 3.1.3.37
   H2O + Sedoheptulose 1,7-bisphosphate -> Phosphate + Sedoheptulose 7-phosphate  (cytosol)

Genes: A2J15_RS02995, edd, fbaA, zwf, pgl, rpe, rpiB, A2J15_RS06980, tkt

Subsystem: Pentose phosphate pathway